Petroclostridium sp. X23
========================

Carbohydrate-active enzymes of this genome, by CAZy family (locus or protein name [GenBank protein]).
Taxonomy ID: 3045146
Lineage: cellular organisms; Bacteria; Bacillati; Bacillota; Clostridia; Eubacteriales; Oscillospiraceae; Petroclostridium; unclassified Petroclostridium
Glycoside Hydrolases (GH) in 21 proteins; GlycosylTransferases (GT) in 43 proteins; Carbohydrate Esterases (CE) in 4 proteins; Carbohydrate-Binding Modules (CBM) in 21 proteins

GH3
  QKW49_23730 (NagZ) [WHH58765.1]
  QKW49_13735 (fragment) [WHH56912.1]
GH15
  QKW49_11745 [WHH61325.1]
GH18
  QKW49_25285 [WHH59061.1]
  QKW49_04170 [WHH59953.1]
  QKW49_03400 [WHH59810.1]
  QKW49_20145 [WHH58092.1]
  QKW49_15465 [WHH57235.1]
GH23
  QKW49_04060 [WHH59933.1]
  QKW49_21955 [WHH58431.1]
GH26
  QKW49_22970 [WHH58622.1]
GH33
  QKW49_00080 [WHH59204.1]
  QKW49_11235 [WHH61232.1]
GH126
  QKW49_22965 [WHH58621.1]
GH133
  QKW49_07070 [WHH60473.1]
GHnc
  QKW49_21585 [WHH58365.1]
GT2
  QKW49_20975 [WHH58247.1]
  QKW49_22955 [WHH58619.1]
  QKW49_03945 [WHH59910.1]
  QKW49_21520 [WHH58352.1]
  QKW49_22935 [WHH58615.1]
  QKW49_21635 [WHH58374.1]
  QKW49_16505 [WHH57424.1]
  QKW49_16815 [WHH57483.1]
  QKW49_16805 [WHH57481.1]
  QKW49_16500 [WHH57423.1]
GT4
  QKW49_21650 [WHH58377.1]
  QKW49_24295 [WHH58875.1]
  QKW49_21560 [WHH58360.1]
  QKW49_21550 [WHH58358.1]
  QKW49_05985 [WHH60281.1]
  QKW49_21675 [WHH58382.1]
  QKW49_21570 [WHH58362.1]
  QKW49_21545 [WHH58357.1]
  QKW49_21445 [WHH58337.1]
  QKW49_16800 (fragment) [WHH57480.1]
  QKW49_16790 (fragment) [WHH57478.1]
  QKW49_16470 [WHH57418.1]
GT5
  QKW49_02190 (GlgA) [WHH59592.1]
  QKW49_12615 [WHH61482.1]
  QKW49_16540 (GlgA) [WHH57431.1]
GT26
  QKW49_08410 [WHH60705.1]
GT28
  QKW49_24380 (MurG) [WHH58892.1]
  QKW49_06115 [WHH60307.1]
GT35
  QKW49_12620 [WHH61483.1]
  QKW49_16670 (GlgP) [WHH57457.1]
GT51
  QKW49_00585 [WHH59301.1]
GT84+GH189+GH94
  QKW49_06085 [WHH60301.1]
GT119
  QKW49_00870 [WHH59354.1]
  QKW49_10220 (RodA) [WHH61049.1]
  QKW49_24375 (FtsW) [WHH58891.1]
GTnc
  QKW49_24815 [WHH58974.1]
  QKW49_21440 [WHH58336.1]
  QKW49_02680 [WHH59686.1]
GTnc+GT2
  QKW49_20980 [WHH58248.1]
GTnc+GT2+GT4
  QKW49_16465 [WHH57417.1]
CE4
  QKW49_04020 (PdaA) [WHH59925.1]
  QKW49_22985 [WHH58625.1]
  QKW49_25050 [WHH59016.1]
CEnc
  QKW49_22680 [WHH58567.1]
CBM6
  QKW49_08680 [WHH60756.1]
CBM48+GH13
  QKW49_15370 (GlgB) [WHH57216.1]
CBM50
  QKW49_03385 [WHH61608.1]
  QKW49_08225 [WHH60672.1]
  QKW49_11615 [WHH61304.1]
  QKW49_10145 (SafA) [WHH61034.1]
  QKW49_21320 [WHH58314.1]
  QKW49_10435 [WHH61089.1]
  QKW49_04335 [WHH59985.1]
  QKW49_16365 [WHH57398.1]
  QKW49_14830 [WHH57113.1]
  QKW49_16190 [WHH57364.1]
  QKW49_15855 [WHH57301.1]
CBM50+CBM50
  QKW49_09150 [WHH60845.1]
CBM50+CBM50+CBM50+CBM50+CBM50
  QKW49_13555 [WHH56877.1]
CBM50+CBM50+GH18
  QKW49_06140 [WHH60312.1]
  QKW49_02600 [WHH59671.1]
CBM54
  QKW49_22830 [WHH61773.1]
  QKW49_23605 [WHH58740.1]
  QKW49_17030 [WHH57524.1]
  QKW49_17025 [WHH57523.1]